Pathway: Arginine biosynthesis - Mannheimia glucosida
KEGG pathway mglu00220
Organism: Mannheimia glucosida (Prokaryotes > Bacteria > other Gammaproteobacteria > Mannheimia)
Projected from a reference pathway through KEGG orthologs, so not all of it need apply to this organism.
Only part of this genome's gene assignments is listed here.
Class: Metabolism > Amino acid metabolism

Ornithine-ammonia cycle (module M00978, partly present):
(1) Ammonia => L-Glutamine. ATP + L-Glutamate + Ammonia <=> ADP + Orthophosphate + L-Glutamine (R00253, EC 6.3.1.2). Catalysed by glutamine synthetase: glnA (ACJ7Z2_01555).
(2) L-Glutamine => Carbamoyl phosphate. Reaction R00575.
(3) Carbamoyl phosphate => L-Citrulline. Reaction R01398.
(4) L-Citrulline => N-(L-Arginino)succinate. ATP + L-Citrulline + L-Aspartate <=> AMP + Diphosphate + N-(L-Arginino)succinate (R01954, EC 6.3.4.5). Catalysed by argininosuccinate synthase: argG (ACJ7Z2_07075).
(5) N-(L-Arginino)succinate => L-Arginine. N-(L-Arginino)succinate <=> Fumarate + L-Arginine (R01086, EC 4.3.2.1). Catalysed by argininosuccinate lyase: argH (ACJ7Z2_00035).
(6) L-Arginine => CO2 + Ammonia. Reaction R13308.

Further reactions:
- N-Acetyl-L-glutamate => N-Acetyl-L-glutamate 5-phosphate. ATP + N-Acetyl-L-glutamate <=> ADP + N-Acetyl-L-glutamate 5-phosphate (R02649, EC 2.7.2.8). Catalysed by acetylglutamate kinase: argB (ACJ7Z2_10320).
- N-Acetyl-L-glutamate 5-phosphate => N-Acetyl-L-glutamate 5-semialdehyde. N-Acetyl-L-glutamate 5-semialdehyde + Orthophosphate + NADP+ <=> N-Acetyl-L-glutamate 5-phosphate + NADPH + H+ (R03443, EC 1.2.1.38). Catalysed by N-acetyl-gamma-glutamyl-phosphate reductase: argC (ACJ7Z2_10325).
- L-Glutamate <=> Ammonia. L-Glutamate + NADP+ + H2O <=> 2-Oxoglutarate + Ammonia + NADPH + H+ (R00248, EC 1.4.1.4). Catalysed by glutamate dehydrogenase (NADP+): gdhA (ACJ7Z2_07835).
